Purine metabolism - Pseudomonas pergaminensis
KEGG pathway ppeg00230
Organism: Pseudomonas pergaminensis (Prokaryotes > Bacteria > other Gammaproteobacteria > Pseudomonas)
Derived from the reference map by orthology, which does not show that the pathway is active here.
Class: Metabolism > Nucleotide metabolism

De novo purine biosynthesis, PRPP + glutamine => IMP (module M00048, complete in this genome)
Step 1: 5-Phospho-alpha-D-ribose 1-diphosphate + L-Glutamine => 5-Phosphoribosylamine. 5-Phosphoribosylamine + Diphosphate + L-Glutamate <=> L-Glutamine + 5-Phospho-alpha-D-ribose 1-diphosphate + H2O (R01072, EC 2.4.2.14). Catalysed by amidophosphoribosyltransferase: purF (KUA23_20280).
Step 2: 5-Phosphoribosylamine => 5'-Phosphoribosylglycinamide. ATP + 5-Phosphoribosylamine + Glycine <=> ADP + Orthophosphate + 5'-Phosphoribosylglycinamide (R04144, EC 6.3.4.13). Catalysed by phosphoribosylamine---glycine ligase: purD (KUA23_03200).
Step 3: 5'-Phosphoribosylglycinamide => 5'-Phosphoribosyl-N-formylglycinamide. 10-Formyltetrahydrofolate + 5'-Phosphoribosylglycinamide <=> Tetrahydrofolate + 5'-Phosphoribosyl-N-formylglycinamide (R04325, EC 2.1.2.2). Catalysed by phosphoribosylglycinamide formyltransferase 1: purN (KUA23_21935). Alternatively: Formate + ATP + 5'-Phosphoribosylglycinamide <=> ADP + Orthophosphate + 5'-Phosphoribosyl-N-formylglycinamide (R06974, EC 6.3.1.21). Catalysed by phosphoribosylglycinamide formyltransferase 2: purT (KUA23_24615).
Step 4: 5'-Phosphoribosyl-N-formylglycinamide => 2-(Formamido)-N1-(5'-phosphoribosyl)acetamidine. ATP + 5'-Phosphoribosyl-N-formylglycinamide + L-Glutamine + H2O <=> ADP + Orthophosphate + 2-(Formamido)-N1-(5'-phosphoribosyl)acetamidine + L-Glutamate (R04463, EC 6.3.5.3). Catalysed by phosphoribosylformylglycinamidine synthase: purL (KUA23_24680).
Step 5: 2-(Formamido)-N1-(5'-phosphoribosyl)acetamidine => Aminoimidazole ribotide. ATP + 2-(Formamido)-N1-(5'-phosphoribosyl)acetamidine <=> ADP + Orthophosphate + Aminoimidazole ribotide (R04208, EC 6.3.3.1). Catalysed by phosphoribosylformylglycinamidine cyclo-ligase: purM (KUA23_21930).
Step 6: Aminoimidazole ribotide => 5-Carboxyamino-1-(5-phospho-D-ribosyl)imidazole. ATP + Aminoimidazole ribotide + HCO3- <=> ADP + Orthophosphate + 5-Carboxyamino-1-(5-phospho-D-ribosyl)imidazole (R07404, EC 6.3.4.18). Catalysed by 5-(carboxyamino)imidazole ribonucleotide synthase: KUA23_29615.
Step 7: 5-Carboxyamino-1-(5-phospho-D-ribosyl)imidazole <=> 1-(5-Phospho-D-ribosyl)-5-amino-4-imidazolecarboxylate (R07405, EC 5.4.99.18). Catalysed by 5-(carboxyamino)imidazole ribonucleotide mutase: purE (KUA23_29620).
Step 8: 1-(5-Phospho-D-ribosyl)-5-amino-4-imidazolecarboxylate <=> 1-(5'-Phosphoribosyl)-5-amino-4-(N-succinocarboxamide)-imidazole. ATP + 1-(5-Phospho-D-ribosyl)-5-amino-4-imidazolecarboxylate + L-Aspartate <=> ADP + Orthophosphate + 1-(5'-Phosphoribosyl)-5-amino-4-(N-succinocarboxamide)-imidazole (R04591, EC 6.3.2.6). Catalysed by phosphoribosylaminoimidazole-succinocarboxamide synthase: purC (KUA23_07420).
Step 9: 1-(5'-Phosphoribosyl)-5-amino-4-(N-succinocarboxamide)-imidazole <=> 1-(5'-Phosphoribosyl)-5-amino-4-imidazolecarboxamide. 1-(5'-Phosphoribosyl)-5-amino-4-(N-succinocarboxamide)-imidazole <=> Fumarate + 1-(5'-Phosphoribosyl)-5-amino-4-imidazolecarboxamide (R04559, EC 4.3.2.2). Catalysed by adenylosuccinate lyase: purB (KUA23_17995).
Step 10: 1-(5'-Phosphoribosyl)-5-amino-4-imidazolecarboxamide => 1-(5'-Phosphoribosyl)-5-formamido-4-imidazolecarboxamide. 10-Formyltetrahydrofolate + 1-(5'-Phosphoribosyl)-5-amino-4-imidazolecarboxamide <=> Tetrahydrofolate + 1-(5'-Phosphoribosyl)-5-formamido-4-imidazolecarboxamide (R04560, EC 2.1.2.3). Catalysed by phosphoribosylaminoimidazolecarboxamide formyltransferase / IMP cyclohydrolase: purH (KUA23_03205).
Step 11: 1-(5'-Phosphoribosyl)-5-formamido-4-imidazolecarboxamide <=> IMP. IMP + H2O <=> 1-(5'-Phosphoribosyl)-5-formamido-4-imidazolecarboxamide (R01127, EC 3.5.4.10). Catalysed by phosphoribosylaminoimidazolecarboxamide formyltransferase / IMP cyclohydrolase: purH.

Adenine ribonucleotide degradation, AMP => Urate (module M00958, complete in this genome)
Step 1: AMP => IMP. Reaction R00181. No gene is listed for this step.
Step 2: IMP => Inosine. IMP + H2O <=> Inosine + Orthophosphate (R01126, EC 3.1.3.5, 3.1.3.-). Catalysed by 5'-nucleotidase: KUA23_08890; 5'/3'-nucleotidase: surE (KUA23_06570); GMP/IMP 5'-nucleotidase: yrfG (KUA23_01350).
Step 3: From the substrate of step 1: AMP => Adenosine. AMP + H2O <=> Adenosine + Orthophosphate (R00183, EC 3.1.3.5). Catalysed by 5'-nucleotidase: KUA23_08890; 5'/3'-nucleotidase: surE.
Step 4: Adenosine => Inosine. Adenosine + H2O <=> Inosine + Ammonia (R01560, EC 3.5.4.4). Catalysed by purine-nucleoside/S-methyl-5'-thioadenosine phosphorylase / adenosine deaminase: pgeF (KUA23_03720), pgeF (KUA23_04125).
Step 5: Inosine <=> Hypoxanthine. Inosine + Orthophosphate <=> Hypoxanthine + alpha-D-Ribose 1-phosphate (R01863, EC 2.4.2.1). Catalysed by purine-nucleoside/S-methyl-5'-thioadenosine phosphorylase / adenosine deaminase: pgeF; purine/pyrimidine-nucleoside phosphorylase: KUA23_21430.
Step 6: Hypoxanthine => Xanthine. Hypoxanthine + NAD+ + H2O <=> Xanthine + NADH + H+ (R01768, EC 1.17.1.4). Catalysed by xanthine dehydrogenase YagR molybdenum-binding subunit: KUA23_26060; xanthine dehydrogenase YagS FAD-binding subunit: KUA23_26065; xanthine dehydrogenase small subunit: xdhA (KUA23_22375); xanthine dehydrogenase large subunit: xdhB (KUA23_22380); xanthine dehydrogenase YagT iron-sulfur-binding subunit: KUA23_26070.
Step 7: Xanthine => Urate. Xanthine + NAD+ + H2O <=> Urate + NADH + H+ (R02103, EC 1.17.1.4). Catalysed by xanthine dehydrogenase YagR molybdenum-binding subunit: KUA23_26060; xanthine dehydrogenase YagS FAD-binding subunit: KUA23_26065; xanthine dehydrogenase small subunit: xdhA; xanthine dehydrogenase large subunit: xdhB; xanthine dehydrogenase YagT iron-sulfur-binding subunit: KUA23_26070.

Guanine ribonucleotide biosynthesis, IMP => GDP,GTP (module M00050, complete in this genome)
Step 1: IMP => Xanthosine 5'-phosphate. IMP + NAD+ + H2O <=> Xanthosine 5'-phosphate + NADH + H+ (R01130, EC 1.1.1.205). Catalysed by IMP dehydrogenase: guaB (KUA23_24735).
Step 2: Xanthosine 5'-phosphate => GMP. ATP + Xanthosine 5'-phosphate + Ammonia <=> AMP + Diphosphate + GMP (R01230, EC 6.3.5.2). Catalysed by GMP synthase (glutamine-hydrolysing): guaA (KUA23_24730). Alternatively: ATP + Xanthosine 5'-phosphate + L-Glutamine + H2O <=> AMP + Diphosphate + GMP + L-Glutamate (R01231, EC 6.3.5.2). Catalysed by GMP synthase (glutamine-hydrolysing): guaA.
Step 3: GMP <=> GDP. ATP + GMP <=> ADP + GDP (R00332, EC 2.7.4.8). Catalysed by guanylate kinase: gmk (KUA23_29320).
Step 4: GDP <=> GTP. ATP + GDP <=> ADP + GTP (R00330, EC 2.7.4.6). Catalysed by nucleoside-diphosphate kinase: ndk (KUA23_24825).

Adenine ribonucleotide biosynthesis, IMP => ADP,ATP (module M00049, complete in this genome)
Step 1: IMP => N6-(1,2-Dicarboxyethyl)-AMP. GTP + IMP + L-Aspartate <=> GDP + Orthophosphate + N6-(1,2-Dicarboxyethyl)-AMP (R01135, EC 6.3.4.4). Catalysed by adenylosuccinate synthase: KUA23_02680.
Step 2: N6-(1,2-Dicarboxyethyl)-AMP => AMP. N6-(1,2-Dicarboxyethyl)-AMP <=> Fumarate + AMP (R01083, EC 4.3.2.2). Catalysed by adenylosuccinate lyase: purB.
Step 3: AMP <=> ADP. ATP + AMP <=> 2 ADP (R00127, EC 2.7.4.3). Catalysed by adenylate kinase: adk (KUA23_06280).
Step 4: ADP <=> ATP. ATP + NDP <=> ADP + Nucleoside triphosphate (R00331, EC 2.7.4.6). Catalysed by nucleoside-diphosphate kinase: ndk.

Deoxyribonucleotide biosynthesis, ADP/GDP/CDP/UDP => dATP/dGTP/dCTP/dUTP (module M00053, complete in this genome)
Step 1: ADP => dADP. dADP + Thioredoxin disulfide + H2O <=> Thioredoxin + ADP (R02017, EC 1.17.4.1). Catalysed by ribonucleoside-diphosphate reductase alpha chain: KUA23_23010; ribonucleoside-diphosphate reductase beta chain: KUA23_13075, KUA23_23330.
Step 2: dADP <=> dATP. ATP + dADP <=> ADP + dATP (R01137, EC 2.7.4.6). Catalysed by nucleoside-diphosphate kinase: ndk.
Step 3: New starting compound: GDP => dGDP. dGDP + Thioredoxin disulfide + H2O <=> GDP + Thioredoxin (R02019, EC 1.17.4.1). Catalysed by ribonucleoside-diphosphate reductase alpha chain: KUA23_23010; ribonucleoside-diphosphate reductase beta chain: KUA23_13075, KUA23_23330.
Step 4: dGDP <=> dGTP. ATP + dGDP <=> ADP + dGTP (R01857, EC 2.7.4.6). Catalysed by nucleoside-diphosphate kinase: ndk.
Step 5: New starting compound: CDP => dCDP. dCDP + Thioredoxin disulfide + H2O <=> Thioredoxin + CDP (R02024, EC 1.17.4.1). Catalysed by ribonucleoside-diphosphate reductase alpha chain: KUA23_23010; ribonucleoside-diphosphate reductase beta chain: KUA23_13075, KUA23_23330.
Step 6: dCDP => dCTP. ATP + dCDP <=> ADP + dCTP (R02326, EC 2.7.4.6). Catalysed by nucleoside-diphosphate kinase: ndk.
Step 7: New starting compound: UDP => dUDP. dUDP + Thioredoxin disulfide + H2O <=> Thioredoxin + UDP (R02018, EC 1.17.4.1). Catalysed by ribonucleoside-diphosphate reductase alpha chain: KUA23_23010; ribonucleoside-diphosphate reductase beta chain: KUA23_13075, KUA23_23330.
Step 8: dUDP => dUTP. ATP + dUDP <=> ADP + dUTP (R02331, EC 2.7.4.6). Catalysed by nucleoside-diphosphate kinase: ndk.

Guanine ribonucleotide degradation, GMP => Urate (module M00959, complete in this genome)
Step 1: GMP => Guanosine. GMP + H2O <=> Guanosine + Orthophosphate (R01227, EC 3.1.3.5, 3.1.3.-). Catalysed by 5'-nucleotidase: KUA23_08890; 5'/3'-nucleotidase: surE; GMP/IMP 5'-nucleotidase: yrfG.
Step 2: Guanosine <=> Guanine. Guanosine + Orthophosphate <=> Guanine + alpha-D-Ribose 1-phosphate (R02147, EC 2.4.2.1). Catalysed by purine-nucleoside/S-methyl-5'-thioadenosine phosphorylase / adenosine deaminase: pgeF; purine/pyrimidine-nucleoside phosphorylase: KUA23_21430.
Step 3: Guanine => Xanthine. Guanine + H2O <=> Xanthine + Ammonia (R01676, EC 3.5.4.3). Catalysed by guanine deaminase: KUA23_01035, guaD (KUA23_22390).
Step 4: Xanthine => Urate. Reaction R02103 (KUA23_26060, KUA23_26065, xdhA, xdhB, KUA23_26070), as in step 7 of module M00958.

Purine degradation, xanthine => urea (module M00546, partly present)
Step 1: Xanthine => Urate. Reaction R02103 (KUA23_26060, KUA23_26065, xdhA, xdhB, KUA23_26070), as in step 7 of module M00958.
Step 2: Urate => 5-Hydroxyisourate. Reaction R02106 or R09514. No gene is listed for this step.
Step 3: 5-Hydroxyisourate => 5-Hydroxy-2-oxo-4-ureido-2,5-dihydro-1H-imidazole-5-carboxylate. 5-Hydroxyisourate + H2O <=> 5-Hydroxy-2-oxo-4-ureido-2,5-dihydro-1H-imidazole-5-carboxylate (R06601, EC 3.5.2.17). Catalysed by 5-hydroxyisourate hydrolase: uraH (KUA23_01000), uraH (KUA23_21240).
Step 4: 5-Hydroxy-2-oxo-4-ureido-2,5-dihydro-1H-imidazole-5-carboxylate => (S)-Allantoin. 5-Hydroxy-2-oxo-4-ureido-2,5-dihydro-1H-imidazole-5-carboxylate <=> (S)-Allantoin + CO2 (R06604, EC 4.1.1.97). Catalysed by 2-oxo-4-hydroxy-4-carboxy-5-ureidoimidazoline decarboxylase: uraD (KUA23_21250).
Step 5: (S)-Allantoin <=> Allantoate. (S)-Allantoin + H2O <=> Allantoate (R02425, EC 3.5.2.5). Catalysed by allantoinase: puuE (KUA23_21245).
Step 6: Allantoate <=> Urea. Allantoate + H2O <=> (S)-Ureidoglycolate + Urea (R02422, EC 3.5.3.4). Catalysed by allantoicase: alc (KUA23_21255).

Further reactions
  D-Ribose 5-phosphate => 5-Phospho-alpha-D-ribose 1-diphosphate. ATP + D-Ribose 5-phosphate <=> AMP + 5-Phospho-alpha-D-ribose 1-diphosphate (R01049, EC 2.7.6.1). Catalysed by ribose-phosphate pyrophosphokinase: KUA23_03875.
  1-(5'-Phosphoribosyl)-5-amino-4-imidazolecarboxamide <=> 5-Amino-4-imidazolecarboxyamide. 1-(5'-Phosphoribosyl)-5-amino-4-imidazolecarboxamide + Diphosphate <=> 5-Amino-4-imidazolecarboxyamide + 5-Phospho-alpha-D-ribose 1-diphosphate (R04378, EC 2.4.2.7). Catalysed by adenine phosphoribosyltransferase: KUA23_22275.
  AMP => Adenine. AMP + H2O <=> Adenine + D-Ribose 5-phosphate (R00182, EC 3.2.2.4). Catalysed by AMP nucleosidase: amn (KUA23_26280); pyrimidine/purine-5'-nucleotide nucleosidase: ppnN (KUA23_08380).
  Adenine => Hypoxanthine. Adenine + H2O <=> Hypoxanthine + Ammonia (R01244, EC 3.5.4.2). Catalysed by adenine deaminase: KUA23_03475.
  Hypoxanthine => IMP. IMP + Diphosphate <=> Hypoxanthine + 5-Phospho-alpha-D-ribose 1-diphosphate (R01132, EC 2.4.2.8). Catalysed by hypoxanthine phosphoribosyltransferase: KUA23_04735.
  dAMP <=> dADP. ATP + dAMP <=> ADP + dADP (R01547, EC 2.7.4.3). Catalysed by adenylate kinase: adk.
  dAMP <=> Deoxyadenosine. dAMP + H2O <=> Deoxyadenosine + Orthophosphate (R02088, EC 3.1.3.5). Catalysed by 5'-nucleotidase: KUA23_08890; 5'/3'-nucleotidase: surE.
  AMP <=> Adenine. AMP + Diphosphate <=> Adenine + 5-Phospho-alpha-D-ribose 1-diphosphate (R00190, EC 2.4.2.7). Catalysed by adenine phosphoribosyltransferase: KUA23_22275.
  Inosine => Hypoxanthine. Inosine + H2O <=> Hypoxanthine + D-Ribose (R01770, EC 3.2.2.1). Catalysed by purine nucleosidase: KUA23_13440.
  Adenosine => Adenine. Adenosine + H2O <=> Adenine + D-Ribose (R01245, EC 3.2.2.1). Catalysed by purine nucleosidase: KUA23_13440.
  Adenosine <=> Adenine. Adenosine + Orthophosphate <=> Adenine + alpha-D-Ribose 1-phosphate (R01561, EC 2.4.2.1). Catalysed by purine-nucleoside/S-methyl-5'-thioadenosine phosphorylase / adenosine deaminase: pgeF; purine/pyrimidine-nucleoside phosphorylase: KUA23_21430.
  Xanthine => Xanthosine 5'-phosphate. Xanthosine 5'-phosphate + Diphosphate <=> Xanthine + 5-Phospho-alpha-D-ribose 1-diphosphate (R02142, EC 2.4.2.22, 2.4.2.8). Catalysed by hypoxanthine phosphoribosyltransferase: KUA23_04735; xanthine phosphoribosyltransferase: KUA23_29175.
  Xanthosine 5'-phosphate => Xanthosine. Xanthosine 5'-phosphate + H2O <=> Xanthosine + Orthophosphate (R02719, EC 3.1.3.5). Catalysed by 5'-nucleotidase: KUA23_08890; 5'/3'-nucleotidase: surE.
  Xanthosine => Xanthine. Xanthosine + H2O <=> Xanthine + D-Ribose (R02143, EC 3.2.2.1). Catalysed by purine nucleosidase: KUA23_13440.
  Xanthosine <=> Xanthine. Xanthosine + Orthophosphate <=> Xanthine + alpha-D-Ribose 1-phosphate (R02297, EC 2.4.2.1). Catalysed by purine/pyrimidine-nucleoside phosphorylase: KUA23_21430.
  (S)-Allantoin <=> (R)(-)-Allantoin (R03925, EC 5.1.99.3). Catalysed by allantoin racemase: KUA23_22630.
  (S)-Ureidoglycolate <=> Urea + Glyoxylate. (S)-Ureidoglycolate <=> Glyoxylate + Urea (R00776, EC 4.3.2.3). Catalysed by ureidoglycolate lyase: KUA23_21260.
  Urea => HCO3- + Ammonia. Urea + 2 H2O <=> HCO3- + 2 Ammonia (R13420, EC 3.5.1.5). Catalysed by urease subunit alpha: ureC (KUA23_02950), ureC (KUA23_03050); urease subunit beta: KUA23_02955, KUA23_03055; urease subunit gamma: ureA (KUA23_02970), ureA (KUA23_03070).
  Carbamoyl phosphate => HCO3- + Ammonia. ATP + Ammonia + HCO3- <=> ADP + Carbamoyl phosphate + H2O (R00150, EC 2.7.2.2). Catalysed by carbamate kinase: arcC (KUA23_24010).
  P1,P4-Bis(5'-adenosyl)tetraphosphate => ADP. P1,P4-Bis(5'-adenosyl)tetraphosphate + H2O <=> 2 ADP (R00125, EC 3.6.1.41). Catalysed by bis(5'-nucleosyl)-tetraphosphatase (symmetrical): KUA23_27285.
  ATP => AMP. ATP + H2O <=> AMP + Diphosphate (R00087, EC 3.6.1.9). Catalysed by nucleoside triphosphate diphosphatase: mazG (KUA23_21955).
  ATP => 3',5'-Cyclic AMP. ATP <=> 3',5'-Cyclic AMP + Diphosphate (R00089, EC 4.6.1.1). Catalysed by adenylate cyclase, class 1: KUA23_29065.
  3',5'-Cyclic AMP => AMP. 3',5'-Cyclic AMP + H2O <=> AMP (R00191, EC 3.1.4.53). Catalysed by 3',5'-cyclic-AMP phosphodiesterase: cpdA (KUA23_02545), KUA23_17425.
  Guanosine => Guanine. Guanosine + H2O <=> Guanine + D-Ribose (R01677, EC 3.2.2.1). Catalysed by purine nucleosidase: KUA23_13440.
  Guanine => GMP. GMP + Diphosphate <=> Guanine + 5-Phospho-alpha-D-ribose 1-diphosphate (R01229, EC 2.4.2.22, 2.4.2.8). Catalysed by hypoxanthine phosphoribosyltransferase: KUA23_04735; xanthine phosphoribosyltransferase: KUA23_29175.
  dGTP => dGMP. dGTP + H2O <=> dGMP + Diphosphate (R01855, EC 3.6.1.-). Catalysed by XTP/dITP diphosphohydrolase: rdgB (KUA23_28220).
  dGMP <=> Deoxyguanosine. dGMP + H2O <=> Deoxyguanosine + Orthophosphate (R01968, EC 3.1.3.5). Catalysed by 5'-nucleotidase: KUA23_08890; 5'/3'-nucleotidase: surE.
  dGMP <=> dGDP. ATP + dGMP <=> ADP + dGDP (R02090, EC 2.7.4.8). Catalysed by guanylate kinase: gmk.
  N6-Succino-2-amino-2'-deoxyadenylate => dZMP. N6-Succino-2-amino-2'-deoxyadenylate <=> dZMP + Fumarate (R12851, EC 4.3.2.2). Catalysed by adenylosuccinate lyase: purB.
  dZMP => dZDP. dZMP + ATP <=> dZDP + ADP (R12852, EC 2.7.4.8). Catalysed by guanylate kinase: gmk.
  dZDP => dZTP. dZDP + ATP <=> dZTP + ADP (R12853, EC 2.7.4.6). Catalysed by nucleoside-diphosphate kinase: ndk.
  dGTP => Deoxyguanosine. dGTP + H2O <=> Deoxyguanosine + Triphosphate (R01856, EC 3.1.5.1). Catalysed by dGTPase: KUA23_09050.
  GTP => GMP. GTP + H2O <=> GMP + Diphosphate (R00426, EC 3.6.1.9). Catalysed by nucleoside triphosphate diphosphatase: mazG.
  GTP => Guanosine 3'-diphosphate 5'-triphosphate. ATP + GTP <=> AMP + Guanosine 3'-diphosphate 5'-triphosphate (R00429, EC 2.7.6.5). Catalysed by GTP pyrophosphokinase: relA (KUA23_21960); GTP diphosphokinase / guanosine-3',5'-bis(diphosphate) 3'-diphosphatase: spoT (KUA23_29330).
  Guanosine 3'-diphosphate 5'-triphosphate <=> Guanosine 3',5'-bis(diphosphate). Guanosine 3'-diphosphate 5'-triphosphate + H2O <=> Guanosine 3',5'-bis(diphosphate) + Orthophosphate (R03409, EC 3.6.1.11, 3.6.1.40). Catalysed by exopolyphosphatase / guanosine-5'-triphosphate,3'-diphosphate pyrophosphatase: ppx (KUA23_28925).
  Guanosine 3',5'-bis(diphosphate) <=> GDP. Guanosine 3',5'-bis(diphosphate) + H2O <=> GDP + Diphosphate (R00336, EC 3.1.7.2). Catalysed by GTP diphosphokinase / guanosine-3',5'-bis(diphosphate) 3'-diphosphatase: spoT.
  GTP => 3',5'-Cyclic GMP. GTP <=> 3',5'-Cyclic GMP + Diphosphate (R00434, EC 4.6.1.1). Catalysed by adenylate cyclase, class 1: KUA23_29065.
  IDP <=> ITP. ATP + IDP <=> ADP + ITP (R00722, EC 2.7.4.6). Catalysed by nucleoside-diphosphate kinase: ndk.
  ITP => IMP. ITP + H2O <=> IMP + Diphosphate (R00720, EC 3.6.1.66). Catalysed by XTP/dITP diphosphohydrolase: rdgB; nucleoside triphosphate diphosphatase: mazG.
  ADP-ribose => D-Ribose 5-phosphate. ADP-ribose + H2O <=> AMP + D-Ribose 5-phosphate (R01054, EC 3.6.1.13, 3.6.1.-). Catalysed by ADP-ribose diphosphatase: KUA23_02535; ADP compounds hydrolase: nudE (KUA23_01355).
  alpha-D-Ribose 1-phosphate <=> D-Ribose 5-phosphate (R01057, EC 5.4.2.2). Catalysed by phosphoglucomutase: pgm (KUA23_14830).
  XTP => Xanthosine 5'-phosphate. XTP + H2O <=> Xanthosine 5'-phosphate + Diphosphate (R02720, EC 3.6.1.66). Catalysed by XTP/dITP diphosphohydrolase: rdgB.
  dIDP <=> dITP. ATP + dIDP <=> ADP + dITP (R03530, EC 2.7.4.6). Catalysed by nucleoside-diphosphate kinase: ndk.
  dITP => 2'-Deoxyinosine 5'-phosphate. dITP + H2O <=> 2'-Deoxyinosine 5'-phosphate + Diphosphate (R03531, EC 3.6.1.66). Catalysed by XTP/dITP diphosphohydrolase: rdgB.
  3'-AMP => Adenosine. 3'-AMP + H2O <=> Adenosine + Orthophosphate (R01562, EC 3.1.3.6). Catalysed by 5'/3'-nucleotidase: surE.
  Guanosine 3'-phosphate => Guanosine. Guanosine 3'-phosphate + H2O <=> Guanosine + Orthophosphate (R02148, EC 3.1.3.6). Catalysed by 5'/3'-nucleotidase: surE.
  Sulfate => Adenylyl sulfate. ATP + Sulfate <=> Diphosphate + Adenylyl sulfate (R00529, EC 2.7.7.4). Catalysed by bifunctional enzyme CysN/CysC: cysN (KUA23_04020); sulfate adenylyltransferase subunit 2: cysD (KUA23_04015).
  Adenylyl sulfate => 3'-Phosphoadenylyl sulfate. ATP + Adenylyl sulfate <=> ADP + 3'-Phosphoadenylyl sulfate (R00509, EC 2.7.1.25). Catalysed by adenylylsulfate kinase: cysC (KUA23_02470), cysC (KUA23_10300); bifunctional enzyme CysN/CysC: cysN.

Compounds on the reference map, across all species
ATP; ADP; CO2; Ammonia; AMP; GDP; Glycine; DNA; GTP; RNA; Glyoxylate; 3'-Phosphoadenylyl sulfate; Adenosine 3',5'-bisphosphate; Sulfate; L-Glutamine; ITP; Urea; IDP; D-Ribose 5-phosphate; 5-Phospho-alpha-D-ribose 1-diphosphate; IMP; dATP; GMP; Adenine; Carbamoyl phosphate; dADP; Oxalate; Adenosine; Adenylyl sulfate; Guanine; Hypoxanthine; dGTP; HCO3-; Inosine; ADP-ribose; Deoxyguanosine; dAMP; dGDP; dGMP; Urate; Xanthine; Guanosine; Allantoate; Deoxyadenosine; 3',5'-Cyclic AMP; (S)-Ureidoglycolate; alpha-D-Ribose 1-phosphate; Xanthosine 5'-phosphate; XTP; Oxalureate; 3',5'-Cyclic GMP; Guanosine 3',5'-bis(diphosphate); P1,P4-Bis(5'-adenosyl)tetraphosphate; P1,P4-Bis(5'-guanosyl) tetraphosphate; dIDP; dITP; 3'-AMP; Oxamate; Xanthosine; (S)-Ureidoglycine; (R)(-)-Allantoin; (S)-Allantoin; 2',3'-Cyclic AMP; N-Formiminoglycine; 5-Phosphoribosylamine; Aminoimidazole ribotide; Adenosine tetraphosphate; Inosine 5'-tetraphosphate; N6-(1,2-Dicarboxyethyl)-AMP; 5'-Phosphoribosylglycinamide; 5-Amino-4-imidazolecarboxyamide; 5'-Phosphoribosyl-N-formylglycinamide; P1,P4-Bis(5'-xanthosyl) tetraphosphate; Guanosine 3'-diphosphate 5'-triphosphate; 2-(Formamido)-N1-(5'-phosphoribosyl)acetamidine; 1-(5'-Phosphoribosyl)-5-amino-4-imidazolecarboxamide; 1-(5'-Phosphoribosyl)-5-formamido-4-imidazolecarboxamide; 1-(5-Phospho-D-ribosyl)-5-amino-4-imidazolecarboxylate; 1-(5'-Phosphoribosyl)-5-amino-4-(N-succinocarboxamide)-imidazole; 5-Aminoimidazole; Deoxyinosine; Urate-3-ribonucleoside; 5-Ureido-4-imidazole carboxylate; 5-Amino-4-imidazole carboxylate; Acetyl adenylate; Guanosine 3'-phosphate; 2',3'-Cyclic GMP; Imidazolone; 2'-Deoxyinosine 5'-phosphate; P1,P3-Bis(5'-adenosyl) triphosphate; 5'-Benzoylphosphoadenosine; 5'-Butyrylphosphoinosine; 5-Hydroxyisourate; 5-Hydroxy-2-oxo-4-ureido-2,5-dihydro-1H-imidazole-5-carboxylate; 5-Carboxyamino-1-(5-phospho-D-ribosyl)imidazole; N6-Succino-2-amino-2'-deoxyadenylate; dZMP; dZDP; dZTP; 8-Hydroxyadenine; 2,8-Dihydroxyadenine

Modules complete in this genome
  De novo purine biosynthesis, PRPP + glutamine => IMP (M00048)
  Adenine ribonucleotide biosynthesis, IMP => ADP,ATP (M00049)
  Guanine ribonucleotide biosynthesis, IMP => GDP,GTP (M00050)
  Deoxyribonucleotide biosynthesis, ADP/GDP/CDP/UDP => dATP/dGTP/dCTP/dUTP (M00053)
  PRPP biosynthesis, ribose-5P => PRPP (M00005)
  Guanine ribonucleotide degradation, GMP => Urate (M00959)
  Adenine ribonucleotide degradation, AMP => Urate (M00958)

Related pathways
  Pentose phosphate pathway; Arginine biosynthesis; Alanine, aspartate and glutamate metabolism; Glycine, serine and threonine metabolism; Histidine metabolism; Glyoxylate and dicarboxylate metabolism; Thiamine metabolism; Riboflavin metabolism; Folate biosynthesis
